Pathway: Folate transport and metabolism - Mameliella alba
KEGG pathway malu04981
Organism: Mameliella alba (Prokaryotes > Bacteria > Alphaproteobacteria > Mameliella)
Genes are placed on KEGG's reference pathway by orthology. The organism may not use every step.
Class: Organismal Systems > Digestive system

Genes
* folA (KU6B_48480): dihydrofolate reductase [K00287; EC 1.5.1.3]
* KU6B_25970: methyltetrahydrofolate--corrinoid methyltransferase [K00548; EC 2.1.1.13]
* KU6B_31190: methionine synthase [K00548; EC 2.1.1.13]
* KU6B_48990: hypothetical protein [K00548; EC 2.1.1.13]
* KU6B_49000: hypothetical protein [K00548; EC 2.1.1.13]
* thyA (KU6B_48470): thymidylate synthase [K00560; EC 2.1.1.45]
* glyA_1 (KU6B_39970): serine hydroxymethyltransferase [K00600; EC 2.1.2.1]
* glyA_2 (KU6B_44650): serine hydroxymethyltransferase [K00600; EC 2.1.2.1]
* KU6B_37100: 5-formyltetrahydrofolate cyclo-ligase [K01934; EC 6.3.3.2]
* KU6B_57340: 5-formyltetrahydrofolate cyclo-ligase [K01934; EC 6.3.3.2]
